Protein biosynthesis > aminoacyl-tRNA synthetase activities > proline-tRNA ligase
Brassica napus, MapMan bin assignment (PLAZA 5.0)

Identifier: 17.2.17
Parent bin: Protein biosynthesis > aminoacyl-tRNA synthetase activities

Genes assigned to this bin (11):
A02p11770, A04p12210, A07p25850, A09p54220, A10p10070, BNapus_Darmor_BZH_scaffold_232p00120, C02p19590, C04p45860, C06p28090, C08p37080, C09p41940
